Pyrimidine synthesis in Veillonella sp 3 1 44
Subsystem of AGORA2 Veillonella sp 3 1 44, a genome-scale metabolic model of Veillonella sp 3 1 44, version 2.01. It holds 8 reactions and 16 genes.

1. Carbamoyl-Phosphate Synthase (Glutamine-Hydrolysing), EC 6.3.5.5
   2 ATP + L-glutamine + H2O + Bicarbonate → 2 ADP + Carbamoyl phosphate + L-glutamate + 2 H+ + phosphate  (cytosol)
   Genes: 457416.3.1774_1.peg or 457416.3.1775_4.peg

2. aspartate carbamoyltransferase, EC 2.1.3.2
   L-aspartate + Carbamoyl phosphate → N-Carbamoyl-L-aspartate + H+ + phosphate  (cytosol)
   Genes: 457416.3.1777_5.peg

3. Dihydroorotase, EC 3.5.2.3
   (S)-dihydroorotate + H2O ⇌ N-Carbamoyl-L-aspartate + H+  (cytosol)
   Genes: 457416.3.1776_6.peg

4. CTP Synthase (Glutamine), EC 6.3.4.2
   ATP + L-glutamine + H2O + UTP → ADP + CTP + L-glutamate + 2 H+ + phosphate  (cytosol)
   Genes: 457416.3.1067_19.peg

5. (S)-Dihydroorotateoxygen oxidoreductase, EC 1.3.3.1
   (S)-dihydroorotate + O2 → Hydrogen peroxide + Orotate  (cytosol)
   Genes: 457416.3.peg.1772 and 457416.3.peg.1773

6. Orotidine-5-phosphate pyrophosphate phosphoribosyltransferase, EC 2.4.2.10
   Orotate + 5-Phospho-alpha-D-ribose 1-diphosphate → Orotidine 5-phosphate + Diphosphate  (cytosol)
   Genes: 457416.3.1669_13.peg

7. Orotidine-5-Phosphate Decarboxylase, EC 4.1.1.23
   H+ + Orotidine 5-phosphate → CO2 + UMP  (cytosol)
   Genes: 457416.3.1670_14.peg

8. yUMP synthetase, EC 4.2.1.70
   alpha-D-Ribose 5-phosphate + uracil ⇌ H2O + Pseudouridine 5-phosphate  (cytosol)
   Genes: (457416.3.peg.1013 and 457416.3.peg.218 and 457416.3.peg.302) or (457416.3.peg.1186 and 457416.3.peg.180) or (457416.3.peg.218 and 457416.3.peg.302 and 457416.3.peg.535) or (457416.3.peg.218 and 457416.3.peg.302 and 457416.3.peg.629)

Genes: 457416.3.1777_5.peg, 457416.3.1774_1.peg, 457416.3.1775_4.peg, 457416.3.1067_19.peg, 457416.3.peg.1772, 457416.3.peg.1773, 457416.3.1776_6.peg, 457416.3.1670_14.peg, 457416.3.1669_13.peg, 457416.3.peg.1013, 457416.3.peg.218, 457416.3.peg.302, 457416.3.peg.1186, 457416.3.peg.180, 457416.3.peg.535, 457416.3.peg.629